Molybdopterin biosynthesis in Rhizobium album

Class: Cofactor biosynthesis. Proteins placed by automatic annotation (unreviewed entries).

Member: molybdopterin synthase (EC 2.8.1.12). Genes: DEM27_03920 (A0A2U2DYM2)
  2 [molybdopterin-synthase sulfur-carrier protein]-C-terminal-Gly-aminoethanethioate + cyclic pyranopterin phosphate + H2O = molybdopterin + 2 [molybdopterin-synthase sulfur-carrier protein]-C-terminal Gly-Gly + 2 H(+) [RHEA:26333]
Member: molybdopterin molybdotransferase (EC 2.10.1.1). Genes: DEM27_08700 (A0A2U2DT50)
  adenylyl-molybdopterin + molybdate = Mo-molybdopterin + AMP + H(+) [RHEA:35047]
Member: GTP 3',8-cyclase (EC 4.1.99.22). Genes: moaA (DEM27_09630, A0A2U2DU56)
  GTP + AH2 + S-adenosyl-L-methionine = (8S)-3',8-cyclo-7,8-dihydroguanosine 5'-triphosphate + 5'-deoxyadenosine + L-methionine + A + H(+) [RHEA:49576]
Member: cyclic pyranopterin monophosphate synthase (EC 4.6.1.17). Genes: moaC (DEM27_08695, A0A2U2DT46)
  (8S)-3',8-cyclo-7,8-dihydroguanosine 5'-triphosphate = cyclic pyranopterin phosphate + diphosphate [RHEA:49580]
Other members. Genes: moaB (DEM27_02060, A0A2U2DXF6)
